Organism: Tsukamurella conjunctivitidis. Proteins placed by automatic annotation (unreviewed entries).

Sub-pathway: L-histidine from 5-phospho-alpha-D-ribose 1-diphosphate
Step 1 of 9: ATP phosphoribosyltransferase (EC 2.4.2.17). Genes: hisG (FK530_14405, A0A5C5S056)
  1-(5-phospho-beta-D-ribosyl)-ATP + diphosphate = 5-phospho-alpha-D-ribose 1-diphosphate + ATP [RHEA:18473]
Step 2 of 9: phosphoribosyl-ATP diphosphatase (EC 3.6.1.31). Genes: hisE (FK530_14400, A0A5C5S260)
  1-(5-phospho-beta-D-ribosyl)-ATP + H2O = 1-(5-phospho-beta-D-ribosyl)-5'-AMP + diphosphate + H(+) [RHEA:22828]
Step 3 of 9: phosphoribosyl-AMP cyclohydrolase (EC 3.5.4.19); phosphoribosyl-ATP diphosphatase (EC 3.6.1.31). Genes: hisI (FK530_13765, A0A5C5RYI4)
  1-(5-phospho-beta-D-ribosyl)-5'-AMP + H2O = 1-(5-phospho-beta-D-ribosyl)-5-[(5-phospho-beta-D-ribosylamino)methylideneamino]imidazole-4-carboxamide [RHEA:20049]
  1-(5-phospho-beta-D-ribosyl)-ATP + H2O = 1-(5-phospho-beta-D-ribosyl)-5'-AMP + diphosphate + H(+) [RHEA:22828]
Step 4 of 9: 1-(5-phosphoribosyl)-5-[(5-phosphoribosylamino)methylideneamino]imidazole-4-carboxamide isomerase (EC 5.3.1.16). Genes: priA (FK530_13750, A0A5C5RZA9)
  1-(5-phospho-beta-D-ribosyl)-5-[(5-phospho-beta-D-ribosylamino)methylideneamino]imidazole-4-carboxamide = 5-[(5-phospho-1-deoxy-D-ribulos-1-ylimino)methylamino]-1-(5-phospho-beta-D-ribosyl)imidazole-4-carboxamide [RHEA:15469]
Step 5 of 9: imidazole glycerol-phosphate synthase (EC 4.3.2.10). Genes: hisF (FK530_13760, A0A5C5RYH3)
  5-[(5-phospho-1-deoxy-D-ribulos-1-ylimino)methylamino]-1-(5-phospho-beta-D-ribosyl)imidazole-4-carboxamide + L-glutamine = D-erythro-1-(imidazol-4-yl)glycerol 3-phosphate + 5-amino-1-(5-phospho-beta-D-ribosyl)imidazole-4-carboxamide + L-glutamate + H(+) [RHEA:24793]
Step 5 of 9: imidazole glycerol-phosphate synthase (EC 4.3.2.10); glutaminase (EC 3.5.1.2). Genes: hisH (FK530_13740, A0A5C5RZW3)
  5-[(5-phospho-1-deoxy-D-ribulos-1-ylimino)methylamino]-1-(5-phospho-beta-D-ribosyl)imidazole-4-carboxamide + L-glutamine = D-erythro-1-(imidazol-4-yl)glycerol 3-phosphate + 5-amino-1-(5-phospho-beta-D-ribosyl)imidazole-4-carboxamide + L-glutamate + H(+) [RHEA:24793]
  L-glutamine + H2O = L-glutamate + NH4(+) [RHEA:15889]
Step 6 of 9: imidazoleglycerol-phosphate dehydratase (EC 4.2.1.19). Genes: hisB (FK530_23270, A0A5C5RR39)
  D-erythro-1-(imidazol-4-yl)glycerol 3-phosphate = 3-(imidazol-4-yl)-2-oxopropyl phosphate + H2O [RHEA:11040]
Step 7 of 9: histidinol-phosphate transaminase (EC 2.6.1.9). Genes: hisC (FK530_23275, A0A5C5RSD4)
  L-histidinol phosphate + 2-oxoglutarate = 3-(imidazol-4-yl)-2-oxopropyl phosphate + L-glutamate [RHEA:23744]
Step 8 of 9: histidinol-phosphatase (EC 3.1.3.15); inositol-phosphate phosphatase (EC 3.1.3.25). Genes: hisN (FK530_12730, A0A5C5S2G3)
  L-histidinol phosphate + H2O = L-histidinol + phosphate [RHEA:14465]
  a myo-inositol phosphate + H2O = myo-inositol + phosphate [RHEA:24056]
Step 9 of 9: histidinol dehydrogenase (EC 1.1.1.23). Genes: hisD (FK530_23280, A0A5C5RQX0)
  L-histidinol + 2 NAD(+) + H2O = L-histidine + 2 NADH + 3 H(+) [RHEA:20641]

Pathway: L-histidine biosynthesis (amino-acid biosynthesis) in Tsukamurella conjunctivitidis.
